Mild drought

Organism: Oryza sativa aus subgroup
Source: Plant Reactome R-OKA-9928970

Inferred computationally, by protein orthology, from the curated rice pathway; names of forms and residue numbers follow that pathway's proteins.

Parent pathway: Flowering under drought stress
Sub-pathways:
- Drought escape (DE) via ABA-dependent pathway
- Drought escape (DE) via ABA-independent pathway

Members (sub-pathways included) (12): Os02t0104100-00, Os02t0610500-01, Os03t0309200-01, Os04t0348600-01, Os06t0142600-01, Os07t0261200-00, Os07t0695100-02, Os09t0456200-01, Os09t0513500-00, Os10t0463400-01, Os11t0293800-00, Os12t0232300-00